AGORA2 Ruminococcus lactaris ATCC 29176: Galactose metabolism
Organism: Ruminococcus lactaris ATCC 29176
5 reactions and 7 genes.

1. b-galactosidase (LACZ), EC 3.2.1.23
   H2O + Lactose → D-Galactose + D-glucose  (cytosol)
   Genes: 471875.6.peg.1236 or 471875.6.peg.2410 or 471875.6.peg.495 or 471875.6.peg.512

2. Galactokinase (GALK), EC 2.7.1.6
   ATP + D-Galactose → ADP + D-galactopyranose 1-phosphate + H+  (cytosol)
   Genes: 471875.6.peg.565

3. Galactose-1-Phosphate Uridylyltransferase (GALT), EC 2.7.7.10, 2.7.7.64
   D-galactopyranose 1-phosphate + H+ + UTP ⇌ Diphosphate + UDP-D-galactose(2-)  (cytosol)
   Genes: 471875.6.peg.564

4. UDPglucose 4-Epimerase (UDPG4E), EC 5.1.3.2
   UDPglucose ⇌ UDP-D-galactose(2-)  (cytosol)
   Genes: 471875.6.peg.443

5. UDPglucose-Hexose-1-Phosphate Uridylyltransferase (UGLT), EC 2.7.7.12
   D-galactopyranose 1-phosphate + UDPglucose ⇌ D-Glucose 1-phosphate + UDP-D-galactose(2-)  (cytosol)

Genes: 471875.6.peg.565, 471875.6.peg.564, 471875.6.peg.1236, 471875.6.peg.2410, 471875.6.peg.495, 471875.6.peg.512, 471875.6.peg.443